PLAUR
Organism: Pan troglodytes
Protein name: Urokinase plasminogen activator surface receptor

Receptors in cell-cell communication lists:
- FPR2 (N-formyl peptide receptor 2 (Fragment)): listed by ConnectomeDB2025; inferred from the human pair; PMID 15494526
- IGF2R: listed by ConnectomeDB2025; inferred from the human pair; PMID 9566979
- ITGA4: listed by ConnectomeDB2025; inferred from the human pair; PMID 11053440
- ITGA6: listed by ConnectomeDB2025; inferred from the human pair; PMID 11053440
- ITGA9: listed by ConnectomeDB2025; inferred from the human pair; PMID 11053440
- ITGAV: listed by ConnectomeDB2025; inferred from the human pair; PMID 11053440
- ITGB1: listed by ConnectomeDB2025; inferred from the human pair; PMID 11053440
- ITGB3: listed by ConnectomeDB2025; inferred from the human pair; PMID 11053440
- LRP1: listed by ConnectomeDB2025; inferred from the human pair; PMID 10896774